2763654.3 (emmamglass/ProbioticsAndWomensHealth): Cyanoamino acid metabolism
Organism: Luoshenia tenuis
3 reactions and 5 genes.
The model file names no subsystems; reactions are grouped by the subsystem or pathway that their identifiers have in BiGG, VMH, KEGG or MetaCyc, so a group may be only a fragment of its pathway.
Identifiers like mfol:DXT68_14260 are KEGG genes, often of other species, which seem to stand in for this genome's matching genes.

1. (R)-Prunasin beta-D-glucohydrolase (rxn15343_c), EC 3.2.1.118
   H2O + (R)-Prunasin <-> Mandelonitrile + ALPHA-D-GLUCOSE  (cytosol)
   Genes: mfol:DXT68_14260 or now:GBF35_11770 or cmiu:B1H56_01230 or byl:A4V09_21990 or rob:CK5_16390

2. amygdalin beta-glucosidase (rxn15387_c), EC 3.2.1.117
   (R)-Prunasin + ALPHA-D-GLUCOSE <-> (R)-Amygdalin + H2O  (cytosol)
   Genes: mfol:DXT68_14260 or now:GBF35_11770 or cmiu:B1H56_01230 or byl:A4V09_21990 or rob:CK5_16390

3. rxn40387_c
   UDP-glucose + (R)-Prunasin <-> UDP + (R)-Amygdalin  (cytosol)

Genes: mfol:DXT68_14260, now:GBF35_11770, cmiu:B1H56_01230, byl:A4V09_21990, rob:CK5_16390